L-serine biosynthesis in Nostocoides jenkinsii Ben 74

Class: Amino-acid biosynthesis. Proteins placed by automatic annotation (unreviewed entries).

Sub-pathway: L-serine from 3-phospho-D-glycerate
Step 1 of 3: phosphoglycerate dehydrogenase (EC 1.1.1.95); 2-oxoglutarate reductase (EC 1.1.1.399). Genes: serA (BN13_100025, A0A077M2R4)
  (2R)-3-phosphoglycerate + NAD(+) = 3-phosphooxypyruvate + NADH + H(+) [RHEA:12641]
  (R)-2-hydroxyglutarate + NAD(+) = 2-oxoglutarate + NADH + H(+) [RHEA:49612]
Step 2 of 3: phosphoserine transaminase (EC 2.6.1.52). Genes: serC (BN13_960008, A0A077MEB1)
  O-phospho-L-serine + 2-oxoglutarate = 3-phosphooxypyruvate + L-glutamate [RHEA:14329]
  4-(phosphooxy)-L-threonine + 2-oxoglutarate = (R)-3-hydroxy-2-oxo-4-phosphooxybutanoate + L-glutamate [RHEA:16573]
Step 3 of 3: phosphoserine phosphatase (EC 3.1.3.3). Genes: BN13_110003 (A0A077M332)
  O-phospho-D-serine + H2O = D-serine + phosphate [RHEA:24873]
  O-phospho-L-serine + H2O = L-serine + phosphate [RHEA:21208]
